Organism: Streptomyces chartreusis. Proteins placed by automatic annotation (unreviewed entries).

Sub-pathway: spermidine from putrescine
Step 1 of 1: spermidine synthase (EC 2.5.1.16). Genes: speE (HUT05_22310, A0A7H8T8P1)
  S-adenosyl 3-(methylsulfanyl)propylamine + putrescine = S-methyl-5'-thioadenosine + spermidine + H(+) [RHEA:12721]

Pathway: spermidine biosynthesis (amine and polyamine biosynthesis) in Streptomyces chartreusis.
